Organism: Chlorogloeopsis fritschii PCC 6912. Proteins placed by automatic annotation (unreviewed entries).

Member: N-acetylmuramic acid 6-phosphate etherase (EC 4.2.1.126). Genes: murQ (PCC6912_12100, A0A433NP08)
  N-acetyl-D-muramate 6-phosphate + H2O = N-acetyl-D-glucosamine 6-phosphate + (R)-lactate [RHEA:26410]

Pathway: N-acetylmuramate degradation (amino-sugar metabolism) in Chlorogloeopsis fritschii PCC 6912.
